AGORA2 Alistipes finegoldii DSM 17242: Bile acid metabolism
Organism: Alistipes finegoldii DSM 17242
3 reactions.

1. Glycochenodeoxycholate hydrolysis by bile salt hydrolase (EC 3.5.1.24), periplasmatic
   glycochenodeoxycholate + H2O -> chenodeoxycholate + Glycine + H+  (periplasm)

2. Taurochenodeoxycholate hydrolysis by bile salt hydrolase (EC 3.5.1.24, EC 3.5.1.74), periplasmatic
   H2O + taurochenodeoxycholate -> chenodeoxycholate + H+ + Taurine  (periplasm)

3. Taurocholate hydrolysis by bile salt hydrolase (EC 3.5.1.24), periplasmatic
   H2O + taurocholate -> Cholate + H+ + Taurine  (periplasm)